# Steroid biosynthesis - Monodelphis domestica (gray short-tailed opossum)
KEGG pathway mdo00100
Organism: Monodelphis domestica (gray short-tailed opossum) (Eukaryotes > Animals > Mammals > Didelphimorphia)
Derived from the reference map by orthology, which does not show that the pathway is active here.
Class: Metabolism > Lipid metabolism

[Cholecalciferol biosynthesis (module M00103, complete in this genome)]
1) 7-Dehydrocholesterol => Vitamin D3. 7-Dehydrocholesterol + hn <=> Vitamin D3 (R03311). Non-enzymatic.
2) Vitamin D3 => Calcidiol. Calcidiol + [Oxidized NADPH---hemoprotein reductase] + H2O <=> Vitamin D3 + [Reduced NADPH---hemoprotein reductase] + Oxygen (R03611, EC 1.14.14.24). Catalysed by vitamin D 25-hydroxylase: CYP2R1 (100029137), 25-hydroxylase.
3) Calcidiol => Calcitriol. Calcidiol + 2 Reduced adrenal ferredoxin + 2 H+ + Oxygen <=> Calcitriol + Oxidized adrenal ferredoxin + H2O (R03610, EC 1.14.15.18). Catalysed by calcidiol 1-monooxygenase (25-hydroxyvitamin D3 1alpha-hydroxylase): CYP27B1 (100031497).

[Cholesterol biosynthesis, FPP => cholesterol (module M00101, partly present)]
1) trans,trans-Farnesyl diphosphate => Presqualene diphosphate. 2 trans,trans-Farnesyl diphosphate <=> Diphosphate + Presqualene diphosphate (R00702, EC 2.5.1.21). Catalysed by farnesyl-diphosphate farnesyltransferase: FDFT1 (100029000).
2) Presqualene diphosphate => Squalene. Presqualene diphosphate + NADPH + H+ <=> Diphosphate + Squalene + NADP+ (R02872, EC 2.5.1.21). Catalysed by farnesyl-diphosphate farnesyltransferase: FDFT1.
3) Squalene => (S)-2,3-Epoxysqualene. Squalene + Oxygen + [Reduced NADPH---hemoprotein reductase] <=> (S)-2,3-Epoxysqualene + [Oxidized NADPH---hemoprotein reductase] + H2O (R02874, EC 1.14.14.17). Catalysed by squalene monooxygenase: SQLE (100032247).
4) (S)-2,3-Epoxysqualene => Lanosterol. Reaction R03199. No gene is listed for this step.
5) Lanosterol => 4,4-Dimethyl-5alpha-cholesta-8,14,24-trien-3beta-ol. Lanosterol + 3 [Reduced NADPH---hemoprotein reductase] + 3 Oxygen <=> 4,4-Dimethyl-5alpha-cholesta-8,14,24-trien-3beta-ol + Formate + 3 [Oxidized NADPH---hemoprotein reductase] + 4 H2O (R05640, EC 1.14.14.154). Catalysed by sterol 14alpha-demethylase: CYP51A1 (100028071).
6) 4,4-Dimethyl-5alpha-cholesta-8,14,24-trien-3beta-ol => 14-Demethyllanosterol. 14-Demethyllanosterol + NADP+ <=> 4,4-Dimethyl-5alpha-cholesta-8,14,24-trien-3beta-ol + NADPH + H+ (R05639, EC 1.3.1.70). Catalysed by Delta14-sterol reductase: TM7SF2 (100030557); Delta14-sterol reductase (lamin-B receptor): LBR (100019067).
7) 14-Demethyllanosterol => 4alpha-Methylzymosterol-4-carboxylate. 14-Demethyllanosterol + 6 Ferrocytochrome b5 + 3 Oxygen + 6 H+ <=> 4alpha-Methylzymosterol-4-carboxylate + 6 Ferricytochrome b5 + 4 H2O (R07509, EC 1.14.18.9). Catalysed by methylsterol monooxygenase: MSMO1 (100015712).
8) 4alpha-Methylzymosterol-4-carboxylate => 3-Keto-4-methylzymosterol. 4alpha-Methylzymosterol-4-carboxylate + NADP+ <=> 3-Keto-4-methylzymosterol + NADPH + H+ + CO2 (R07494, EC 1.1.1.170). Catalysed by sterol-4alpha-carboxylate 3-dehydrogenase (decarboxylating): NSDHL (100026414).
9) 3-Keto-4-methylzymosterol => 4alpha-Methylzymosterol. 3-Keto-4-methylzymosterol + NADPH + H+ <=> 4alpha-Methylzymosterol + NADP+ (R07495, EC 1.1.1.270). Catalysed by 17beta-estradiol 17-dehydrogenase / 3beta-hydroxysteroid 3-dehydrogenase: HSD17B7 (100016071).
10) 4alpha-Methylzymosterol => 4alpha-Carboxy-5alpha-cholesta-8,24-dien-3beta-ol. 4alpha-Methylzymosterol + 6 Ferrocytochrome b5 + 3 Oxygen + 6 H+ <=> 4alpha-Carboxy-5alpha-cholesta-8,24-dien-3beta-ol + 6 Ferricytochrome b5 + 4 H2O (R12403, EC 1.14.18.9). Catalysed by methylsterol monooxygenase: MSMO1.
11) 4alpha-Carboxy-5alpha-cholesta-8,24-dien-3beta-ol => Zymosterone. 4alpha-Carboxy-5alpha-cholesta-8,24-dien-3beta-ol + NADP+ <=> Zymosterone + NADPH + H+ + CO2 (R12404, EC 1.1.1.170). Catalysed by sterol-4alpha-carboxylate 3-dehydrogenase (decarboxylating): NSDHL.
12) Zymosterone => Zymosterol. Zymosterone + NADPH + H+ <=> Zymosterol + NADP+ (R12405, EC 1.1.1.270). Catalysed by 17beta-estradiol 17-dehydrogenase / 3beta-hydroxysteroid 3-dehydrogenase: HSD17B7.
13) Zymosterol <=> 5alpha-Cholest-8-en-3beta-ol. Zymosterol + NADPH + H+ <=> 5alpha-Cholest-8-en-3beta-ol + NADP+ (R07498, EC 1.3.1.72). Catalysed by Delta24-sterol reductase: DHCR24 (100032491).
14) 5alpha-Cholest-8-en-3beta-ol => Lathosterol. Lathosterol <=> 5alpha-Cholest-8-en-3beta-ol (R03353, EC 5.3.3.5). Catalysed by cholestenol Delta-isomerase: EBP (100018802).
15) Lathosterol => 7-Dehydrocholesterol. Lathosterol + 2 Ferrocytochrome b5 + Oxygen + 2 H+ <=> 7-Dehydrocholesterol + 2 Ferricytochrome b5 + 2 H2O (R07215, EC 1.14.19.20). Catalysed by Delta7-sterol 5-desaturase: SC5D (100030841).
16) 7-Dehydrocholesterol => Cholesterol. Cholesterol + NAD+ <=> 7-Dehydrocholesterol + NADH + H+ (R01451, EC 1.3.1.21). Catalysed by 7-dehydrocholesterol reductase: DHCR7 (100017714). Alternatively: Cholesterol + NADP+ <=> 7-Dehydrocholesterol + NADPH + H+ (R01456, EC 1.3.1.21). Catalysed by 7-dehydrocholesterol reductase: DHCR7.

[Further reactions]
- Obtusifoliol => 4alpha-Methyl-5alpha-ergosta-8,14,24(28)-trien-3beta-ol. Obtusifoliol + 3 [Reduced NADPH---hemoprotein reductase] + 3 Oxygen <=> 4alpha-Methyl-5alpha-ergosta-8,14,24(28)-trien-3beta-ol + Formate + 3 [Oxidized NADPH---hemoprotein reductase] + 4 H2O (R05731, EC 1.14.14.154). Catalysed by sterol 14alpha-demethylase: CYP51A1.
- 4alpha-Methyl-5alpha-ergosta-8,14,24(28)-trien-3beta-ol => 4alpha-Methylfecosterol. 4alpha-Methyl-5alpha-ergosta-8,14,24(28)-trien-3beta-ol + NADPH + H+ <=> 4alpha-Methylfecosterol + NADP+ (R07483, EC 1.3.1.70). Catalysed by Delta14-sterol reductase: TM7SF2.
- 4alpha-Methylfecosterol <=> 24-Methylenelophenol (R07484, EC 5.3.3.5). Catalysed by cholestenol Delta-isomerase: EBP.
- Delta7-Avenasterol => 5-Dehydroavenasterol. Delta7-Avenasterol + 2 Ferrocytochrome b5 + Oxygen + 2 H+ <=> 5-Dehydroavenasterol + 2 Ferricytochrome b5 + 2 H2O (R07486, EC 1.14.19.20). Catalysed by Delta7-sterol 5-desaturase: SC5D.
- 5-Dehydroavenasterol <=> Isofucosterol (R07487, EC 1.3.1.21). Catalysed by 7-dehydrocholesterol reductase: DHCR7.
- Isofucosterol => beta-Sitosterol. Isofucosterol + NADPH + H+ <=> beta-Sitosterol + NADP+ (R07488, EC 1.3.1.-). Catalysed by Delta24-sterol reductase: DHCR24.
- Episterol => 5-Dehydroepisterol. Episterol + 2 Ferrocytochrome b5 + Oxygen + 2 H+ <=> 5-Dehydroepisterol + 2 Ferricytochrome b5 + 2 H2O (R07491, EC 1.14.19.20). Catalysed by Delta7-sterol 5-desaturase: SC5D.
- 5-Dehydroepisterol <=> 24-Methylenecholesterol (R07492, EC 1.3.1.21). Catalysed by 7-dehydrocholesterol reductase: DHCR7.
- 24-Methylenecholesterol => Campesterol. 24-Methylenecholesterol + NADPH + H+ <=> Campesterol + NADP+ (R07493, EC 1.3.1.-). Catalysed by Delta24-sterol reductase: DHCR24.
- Episterol => 5,7,24(28)-Ergostatrienol. Episterol + 2 Ferrocytochrome b5 + Oxygen + 2 H+ <=> 5,7,24(28)-Ergostatrienol + 2 Ferricytochrome b5 + 2 H2O (R07505). Catalysed by Delta7-sterol 5-desaturase: SC5D.
- 24-Methylenecholesterol => 24-epi-Campesterol. 24-Methylenecholesterol + NADPH + H+ <=> 24-epi-Campesterol + NADP+ (R11096, EC 1.3.1.-). Catalysed by Delta24-sterol reductase: DHCR24.
- Lanosterol <=> 24,25-Dihydrolanosterol. Lanosterol + NADPH + H+ <=> 24,25-Dihydrolanosterol + NADP+ (R03689, EC 1.3.1.72). Catalysed by Delta24-sterol reductase: DHCR24.
- Lanosterol => 4,4-Dimethyl-5alpha-cholesta-8,14,24-trien-3beta-ol. Lanosterol + 6 Reduced ferredoxin + 6 H+ + 3 Oxygen <=> 4,4-Dimethyl-5alpha-cholesta-8,14,24-trien-3beta-ol + Formate + 6 Oxidized ferredoxin + 4 H2O (R12323, EC 1.14.15.36). Catalysed by sterol 14alpha-demethylase: CYP51A1.
- 14-Demethyllanosterol <=> 4,4-Dimethyl-5alpha-cholesta-8-en-3beta-ol. 14-Demethyllanosterol + NADPH + H+ <=> 4,4-Dimethyl-5alpha-cholesta-8-en-3beta-ol + NADP+ (R07499, EC 1.3.1.72). Catalysed by Delta24-sterol reductase: DHCR24.
- Zymosterol <=> 5alpha-Cholesta-7,24-dien-3beta-ol (R04804, EC 5.3.3.5). Catalysed by cholestenol Delta-isomerase: EBP.
- 7-Dehydrodesmosterol <=> 7-Dehydrocholesterol. 7-Dehydrodesmosterol + NADPH + H+ <=> 7-Dehydrocholesterol + NADP+ (R07507, EC 1.3.1.72). Catalysed by Delta24-sterol reductase: DHCR24.
- Lathosterol <=> 5alpha-Cholesta-7,24-dien-3beta-ol. Lathosterol + NADP+ <=> 5alpha-Cholesta-7,24-dien-3beta-ol + NADPH + H+ (R05703, EC 1.3.1.72). Catalysed by Delta24-sterol reductase: DHCR24.
- Cholesterol <=> Desmosterol. Cholesterol + NADP+ <=> Desmosterol + H+ + NADPH (R01457, EC 1.3.1.72). Catalysed by Delta24-sterol reductase: DHCR24.
- Cholesterol <=> Cholesterol ester. Acyl-CoA + Cholesterol <=> CoA + Cholesterol ester (R01461, EC 2.3.1.26). Catalysed by sterol O-acyltransferase: SOAT1 (100022219).
- Cholesterol ester => Cholesterol. Cholesterol ester + H2O <=> Cholesterol + Fatty acid (R01462, EC 3.1.1.13). Catalysed by lysosomal acid lipase/cholesteryl ester hydrolase: 100026924; bile salt-stimulated lipase: CEL (100017734).
- Calcidiol => Secalciferol. Calcidiol + 2 Reduced adrenal ferredoxin + 2 H+ + Oxygen <=> Secalciferol + 2 Oxidized adrenal ferredoxin + H2O (R09516, EC 1.14.15.16). Catalysed by vitamin D3 24-hydroxylase: CYP24A1 (100028177).
- Calcitriol => Calcitetrol. Calcitriol + 2 Reduced adrenal ferredoxin + 2 H+ + Oxygen <=> Calcitetrol + 2 Oxidized adrenal ferredoxin + H2O (R09515, EC 1.14.15.16). Catalysed by vitamin D3 24-hydroxylase: CYP24A1.

[Modules complete in this genome]
- Cholecalciferol biosynthesis (M00103)
